# Protein export - Candidatus Thiothrix singaporensis
KEGG pathway this03060
Organism: Candidatus Thiothrix singaporensis (Prokaryotes > Bacteria > other Gammaproteobacteria > Thiothrix)
Projected from a reference pathway through KEGG orthologs, so not all of it need apply to this organism.
Class: Genetic Information Processing > Folding, sorting and degradation

## Genes
  secY (HZT40_00510): preprotein translocase subunit SecY [K03076]
  secD (HZT40_11540): protein translocase subunit SecD [K03072]
  secF (HZT40_11545): protein translocase subunit SecF [K03074]
  yidC (HZT40_18750): membrane protein insertase YidC [K03217]
  secA (HZT40_11720): preprotein translocase subunit SecA [K03070; EC 7.4.2.8]
  secB (HZT40_17670): protein-export chaperone SecB [K03071]
  ffh (HZT40_11680): signal recognition particle protein [K03106; EC 3.6.5.4]
  ftsY (HZT40_02530): signal recognition particle-docking protein FtsY [K03110]
  tatA (HZT40_20160): twin-arginine translocase TatA/TatE family subunit [K03116]
  tatB (HZT40_20165): twin-arginine translocase subunit TatB [K03117]
  tatC (HZT40_20170): twin-arginine translocase subunit TatC [K03118]
  lepB (HZT40_06005): signal peptidase I [K03100; EC 3.4.21.89]
  lepB (HZT40_10120): signal peptidase I [K03100; EC 3.4.21.89]
  HZT40_15480: lipoprotein signal peptidase [K03101; EC 3.4.23.36]
